Regulon: AALP_AA3G190500 targets
Species: Arabis alpina
Database: PlantRegMap
Method: promoter motif matches that lie in conserved elements or pass the FunTFBS conservation filter

Targets with a functional binding site (FunTFBS) (56):
AALP_AA8G254000 AALP_AA8G013900 AALP_AA4G159100 AALP_AA8G380800 AALP_AA3G252700 AALP_AA5G033900 AALP_AAs61625U000200 AALP_AA4G041000 AALP_AA2G255200 AALP_AA8G013200 AALP_AA6G150800 AALP_AA3G170500 AALP_AA2G249300 AALP_AA3G087500 AALP_AA3G151100 AALP_AA2G063500 AALP_AA6G085900 AALP_AA2G078400 AALP_AA3G005700 AALP_AA8G347600 AALP_AA1G124200 AALP_AA5G171700 AALP_AA8G127600 AALP_AA1G339000 AALP_AA3G083900
AALP_AA8G066400 AALP_AA7G178600 AALP_AA5G234500 AALP_AA5G221600 AALP_AA8G253900 AALP_AA2G149000 AALP_AA1G130500 AALP_AA7G098000 AALP_AA2G148900 AALP_AA2G074800 AALP_AA1G279500 AALP_AA7G231900 AALP_AA8G284800 AALP_AA5G134100 AALP_AA2G059900 AALP_AA2G249200 AALP_AA8G412000 AALP_AA5G097800 AALP_AA1G271200 AALP_AA1G066200 AALP_AA8G320800 AALP_AA8G501800 AALP_AA7G087600 AALP_AA8G087200 AALP_AA8G087100
AALP_AA1G315700 AALP_AA1G277600 AALP_AA4G025200 AALP_AA5G018400 AALP_AA2G131400 AALP_AA8G109100

Targets with a motif in a conserved element (567):
AALP_AA1G008800, AALP_AA1G015200, AALP_AA1G016800, AALP_AA1G017200, AALP_AA1G018900, AALP_AA1G021500, AALP_AA1G021900, AALP_AA1G022900, AALP_AA1G030400, AALP_AA1G031300, AALP_AA1G032400, AALP_AA1G032500, AALP_AA1G035000, AALP_AA1G038500, AALP_AA1G045900, AALP_AA1G046000, AALP_AA1G053900, AALP_AA1G054000, AALP_AA1G058600, AALP_AA1G059400, AALP_AA1G083500, AALP_AA1G106200, AALP_AA1G114400, AALP_AA1G118200, AALP_AA1G120900,
AALP_AA1G125100, AALP_AA1G125800, AALP_AA1G129000, AALP_AA1G130400, AALP_AA1G132300, AALP_AA1G134000, AALP_AA1G149600, AALP_AA1G154200, AALP_AA1G167900, AALP_AA1G168900, AALP_AA1G173200, AALP_AA1G174600, AALP_AA1G176100, AALP_AA1G177200, AALP_AA1G181700, AALP_AA1G182600, AALP_AA1G182700, AALP_AA1G186900, AALP_AA1G187000, AALP_AA1G188800, AALP_AA1G195800, AALP_AA1G196800, AALP_AA1G215200, AALP_AA1G215300, AALP_AA1G225500,
AALP_AA1G232100, AALP_AA1G232200, AALP_AA1G238600, AALP_AA1G245400, AALP_AA1G252200, AALP_AA1G256600, AALP_AA1G260000, AALP_AA1G264100, AALP_AA1G269200, AALP_AA1G282900, AALP_AA1G285200, AALP_AA1G295600, AALP_AA1G306900, AALP_AA1G320200, AALP_AA1G320300, AALP_AA1G320900, AALP_AA1G321900, AALP_AA1G327600, AALP_AA1G329000, AALP_AA1G330200, AALP_AA1G335000, AALP_AA1G342000, AALP_AA1G342100, AALP_AA2G015700, AALP_AA2G023900,
AALP_AA2G024800, AALP_AA2G028600, AALP_AA2G031400, AALP_AA2G032000, AALP_AA2G034200, AALP_AA2G046200, AALP_AA2G054200, AALP_AA2G061300, AALP_AA2G063000, AALP_AA2G076200, AALP_AA2G076500, AALP_AA2G081300, AALP_AA2G084000, AALP_AA2G088400, AALP_AA2G093100, AALP_AA2G095600, AALP_AA2G101000, AALP_AA2G115400, AALP_AA2G116500, AALP_AA2G121200, AALP_AA2G125400, AALP_AA2G128500, AALP_AA2G133200, AALP_AA2G145400, AALP_AA2G149600,
AALP_AA2G152000, AALP_AA2G175300, AALP_AA2G177100, AALP_AA2G178400, AALP_AA2G191600, AALP_AA2G192100, AALP_AA2G194100, AALP_AA2G194200, AALP_AA2G199000, AALP_AA2G209900, AALP_AA2G213200, AALP_AA2G221900, AALP_AA2G234700, AALP_AA2G240100, AALP_AA2G241900, AALP_AA2G242800, AALP_AA2G248800, AALP_AA2G254900, AALP_AA2G256600, AALP_AA2G258200, AALP_AA2G258300, AALP_AA2G259500, AALP_AA3G000100, AALP_AA3G005900, AALP_AA3G006900,
AALP_AA3G009200, AALP_AA3G009400, AALP_AA3G009500, AALP_AA3G009700, AALP_AA3G014400, AALP_AA3G014500, AALP_AA3G029800, AALP_AA3G034000, AALP_AA3G039000, AALP_AA3G039100, AALP_AA3G042600, AALP_AA3G045700, AALP_AA3G052700, AALP_AA3G058200, AALP_AA3G080000, AALP_AA3G083200, AALP_AA3G083300, AALP_AA3G100000, AALP_AA3G103100, AALP_AA3G103400, AALP_AA3G103500, AALP_AA3G105800, AALP_AA3G107000, AALP_AA3G114400, AALP_AA3G115600,
AALP_AA3G115800, AALP_AA3G115900, AALP_AA3G127900, AALP_AA3G128900, AALP_AA3G130600, AALP_AA3G133000, AALP_AA3G133100, AALP_AA3G134100, AALP_AA3G135100, AALP_AA3G140000, AALP_AA3G143200, AALP_AA3G143300, AALP_AA3G143600, AALP_AA3G155600, AALP_AA3G157400, AALP_AA3G160300, AALP_AA3G171100, AALP_AA3G182600, AALP_AA3G182900, AALP_AA3G184700, AALP_AA3G196500, AALP_AA3G200300, AALP_AA3G206800, AALP_AA3G207400, AALP_AA3G207500,
AALP_AA3G210100, AALP_AA3G211400, AALP_AA3G211500, AALP_AA3G213100, AALP_AA3G223300, AALP_AA3G223900, AALP_AA3G225500, AALP_AA3G225800, AALP_AA3G230400, AALP_AA3G242300, AALP_AA3G242400, AALP_AA3G243500, AALP_AA3G253700, AALP_AA3G262900, AALP_AA3G263700, AALP_AA3G270400, AALP_AA3G279500, AALP_AA3G301800, AALP_AA3G308000, AALP_AA3G309100, AALP_AA3G318600, AALP_AA3G327900, AALP_AA3G329800, AALP_AA3G332200, AALP_AA3G333100,
AALP_AA3G334900, AALP_AA3G337400, AALP_AA3G348000, AALP_AA3G357800, AALP_AA3G359200, AALP_AA3G360000, AALP_AA3G360800, AALP_AA3G360900, AALP_AA3G370200, AALP_AA3G375100, AALP_AA4G000200, AALP_AA4G003100, AALP_AA4G012300, AALP_AA4G026700, AALP_AA4G038500, AALP_AA4G038600, AALP_AA4G051300, AALP_AA4G055400, AALP_AA4G056900, AALP_AA4G072300, AALP_AA4G076600, AALP_AA4G091400, AALP_AA4G099600, AALP_AA4G112300, AALP_AA4G117900,
AALP_AA4G120400, AALP_AA4G120500, AALP_AA4G123400, AALP_AA4G128700, AALP_AA4G141500, AALP_AA4G142600, AALP_AA4G145400, AALP_AA4G145500, AALP_AA4G157600, AALP_AA4G160200, AALP_AA4G169200, AALP_AA4G181900, AALP_AA4G188900, AALP_AA4G189700, AALP_AA4G192700, AALP_AA4G198400, AALP_AA4G215700, AALP_AA4G220300, AALP_AA4G232000, AALP_AA4G232900, AALP_AA4G233100, AALP_AA4G233800, AALP_AA4G236600, AALP_AA4G238600, AALP_AA4G239000,
AALP_AA4G242800, AALP_AA4G242900, AALP_AA4G244400, AALP_AA4G244500, AALP_AA4G251000, AALP_AA4G251100, AALP_AA4G258900, AALP_AA4G259800, AALP_AA4G262400, AALP_AA4G273000, AALP_AA5G000100, AALP_AA5G000200, AALP_AA5G000600, AALP_AA5G000700, AALP_AA5G000900, AALP_AA5G007200, AALP_AA5G012400, AALP_AA5G014300, AALP_AA5G032700, AALP_AA5G033300, AALP_AA5G063400, AALP_AA5G067700, AALP_AA5G068000, AALP_AA5G077500, AALP_AA5G080500,
AALP_AA5G091500, AALP_AA5G093200, AALP_AA5G100400, AALP_AA5G100600, AALP_AA5G101600, AALP_AA5G107600, AALP_AA5G119700, AALP_AA5G121400, AALP_AA5G129200, AALP_AA5G129300, AALP_AA5G136900, AALP_AA5G138700, AALP_AA5G146300, AALP_AA5G152000, AALP_AA5G158500, AALP_AA5G161000, AALP_AA5G165600, AALP_AA5G165700, AALP_AA5G172200, AALP_AA5G173500, AALP_AA5G185300, AALP_AA5G195000, AALP_AA5G195500, AALP_AA5G202300, AALP_AA5G203800,
AALP_AA5G204800, AALP_AA5G215600, AALP_AA5G224600, AALP_AA5G226200, AALP_AA5G242400, AALP_AA5G254400, AALP_AA5G258300, AALP_AA5G265300, AALP_AA5G272600, AALP_AA5G272900, AALP_AA5G273600, AALP_AA5G281500, AALP_AA5G282800, AALP_AA5G285000, AALP_AA5G285100, AALP_AA5G285600, AALP_AA5G290600, AALP_AA5G291700, AALP_AA5G292800, AALP_AA5G292900, AALP_AA6G003300, AALP_AA6G003500, AALP_AA6G004700, AALP_AA6G011800, AALP_AA6G014800,
AALP_AA6G017500, AALP_AA6G020500, AALP_AA6G026400, AALP_AA6G038700, AALP_AA6G055100, AALP_AA6G058000, AALP_AA6G058500, AALP_AA6G094900, AALP_AA6G099800, AALP_AA6G101300, AALP_AA6G101400, AALP_AA6G116300, AALP_AA6G119900, AALP_AA6G126100, AALP_AA6G136800, AALP_AA6G139100, AALP_AA6G141700, AALP_AA6G144600, AALP_AA6G156000, AALP_AA6G161200, AALP_AA6G173400, AALP_AA6G173900, AALP_AA6G180500, AALP_AA6G185800, AALP_AA6G192300,
AALP_AA6G198800, AALP_AA6G202600, AALP_AA6G208700, AALP_AA6G209900, AALP_AA6G210200, AALP_AA6G224000, AALP_AA6G257100, AALP_AA6G260800, AALP_AA6G268700, AALP_AA6G285500, AALP_AA6G291900, AALP_AA6G303900, AALP_AA6G304000, AALP_AA6G307100, AALP_AA6G310000, AALP_AA6G312700, AALP_AA6G318800, AALP_AA6G326200, AALP_AA6G327700, AALP_AA6G332400, AALP_AA7G003600, AALP_AA7G003700, AALP_AA7G006600, AALP_AA7G011900, AALP_AA7G012800,
AALP_AA7G012900, AALP_AA7G014500, AALP_AA7G015900, AALP_AA7G018500, AALP_AA7G022200, AALP_AA7G027300, AALP_AA7G041000, AALP_AA7G042000, AALP_AA7G043400, AALP_AA7G049900, AALP_AA7G056800, AALP_AA7G061300, AALP_AA7G076900, AALP_AA7G078500, AALP_AA7G084400, AALP_AA7G085100, AALP_AA7G086700, AALP_AA7G096400, AALP_AA7G102000, AALP_AA7G103000, AALP_AA7G104000, AALP_AA7G123500, AALP_AA7G148900, AALP_AA7G156700, AALP_AA7G158600,
AALP_AA7G161900, AALP_AA7G163000, AALP_AA7G164300, AALP_AA7G168300, AALP_AA7G180700, AALP_AA7G182500, AALP_AA7G202400, AALP_AA7G207500, AALP_AA7G213800, AALP_AA7G218000, AALP_AA7G219400, AALP_AA7G227800, AALP_AA7G253500, AALP_AA7G257400, AALP_AA7G258900, AALP_AA7G260900, AALP_AA7G270300, AALP_AA8G000300, AALP_AA8G003100, AALP_AA8G017800, AALP_AA8G024000, AALP_AA8G028200, AALP_AA8G033000, AALP_AA8G039900, AALP_AA8G040300,
AALP_AA8G041900, AALP_AA8G043500, AALP_AA8G048200, AALP_AA8G048500, AALP_AA8G052800, AALP_AA8G054500, AALP_AA8G056800, AALP_AA8G064600, AALP_AA8G071700, AALP_AA8G074900, AALP_AA8G076100, AALP_AA8G076200, AALP_AA8G081300, AALP_AA8G081600, AALP_AA8G087500, AALP_AA8G088600, AALP_AA8G093700, AALP_AA8G095700, AALP_AA8G099400, AALP_AA8G102000, AALP_AA8G102400, AALP_AA8G113800, AALP_AA8G118500, AALP_AA8G119600, AALP_AA8G127000,
AALP_AA8G127700, AALP_AA8G131900, AALP_AA8G132000, AALP_AA8G135000, AALP_AA8G145700, AALP_AA8G148700, AALP_AA8G156700, AALP_AA8G171300, AALP_AA8G171500, AALP_AA8G171600, AALP_AA8G174300, AALP_AA8G176600, AALP_AA8G179700, AALP_AA8G180300, AALP_AA8G188200, AALP_AA8G197800, AALP_AA8G198400, AALP_AA8G199800, AALP_AA8G199900, AALP_AA8G231600, AALP_AA8G236700, AALP_AA8G237000, AALP_AA8G245300, AALP_AA8G249800, AALP_AA8G253400,
AALP_AA8G256900, AALP_AA8G258600, AALP_AA8G266700, AALP_AA8G280300, AALP_AA8G288500, AALP_AA8G291100, AALP_AA8G300500, AALP_AA8G307400, AALP_AA8G310800, AALP_AA8G314300, AALP_AA8G316000, AALP_AA8G316100, AALP_AA8G316200, AALP_AA8G328000, AALP_AA8G337800, AALP_AA8G339300, AALP_AA8G339500, AALP_AA8G339600, AALP_AA8G340900, AALP_AA8G346900, AALP_AA8G352900, AALP_AA8G355400, AALP_AA8G355600, AALP_AA8G359500, AALP_AA8G361800,
AALP_AA8G362300, AALP_AA8G365500, AALP_AA8G370900, AALP_AA8G373300, AALP_AA8G374700, AALP_AA8G389600, AALP_AA8G403600, AALP_AA8G412600, AALP_AA8G422800, AALP_AA8G422900, AALP_AA8G423100, AALP_AA8G429000, AALP_AA8G434700, AALP_AA8G447800, AALP_AA8G447900, AALP_AA8G460100, AALP_AA8G470700, AALP_AA8G472400, AALP_AA8G473700, AALP_AA8G477900, AALP_AA8G480800, AALP_AA8G481600, AALP_AA8G486000, AALP_AA8G488800, AALP_AA8G488900,
AALP_AA8G493100, AALP_AA8G493200, AALP_AA8G493300, AALP_AA8G494700, AALP_AA8G497000, AALP_AA8G499400, AALP_AA8G499900, AALP_AA8G501700, AALP_AA8G502100, AALP_AA8G507100, AALP_AA8G510500, AALP_AA8G511300, AALP_AA8G511800, AALP_AA8G512000, AALP_AA8G512500, AALP_AA8G513500, AALP_AAs40503U000500, AALP_AAs42083U000100, AALP_AAs42393U000600, AALP_AAs42443U000100, AALP_AAs45999U001000, AALP_AAs46524U000300, AALP_AAs48252U001200, AALP_AAs50850U000300, AALP_AAs55026U000200,
AALP_AAs55560U000700, AALP_AAs55560U001500, AALP_AAs58717U000300, AALP_AAs61696U000200, AALP_AAs62519U000200, AALP_AAs63180U000500, AALP_AAs64007U000700, AALP_AAs65482U000100, AALP_AAs73517U000100, AALP_AAs74153U000100, AALP_AAs74153U000300, AALP_AAs74346U000200, AALP_AAs74715U000200, GATA, MED4, PFK, psbC
